Polyamine metabolism > putrescine biosynthesis > plastidial/nuclear pathway > arginine decarboxylase
Actinidia chinensis, MapMan bin assignment (PLAZA 5.0)

Identifier: 8.1.1.1
Parent bin: Polyamine metabolism > putrescine biosynthesis > plastidial/nuclear pathway

Genes assigned to this bin (2):
- Actinidia00576
- Actinidia20472
